Dimethylallyl diphosphate biosynthesis in Urocolius indicus

Class: Isoprenoid biosynthesis. Proteins placed by automatic annotation (unreviewed entries).

Sub-pathway: dimethylallyl diphosphate from isopentenyl diphosphate
Step 1 of 1: isopentenyl-diphosphate Delta-isomerase (EC 5.3.3.2). Genes: Idi1 (UROIND_R02192, A0A852KH14)
  isopentenyl diphosphate = dimethylallyl diphosphate [RHEA:23284]
